Organism: Marinithermofilum abyssi. Proteins placed by automatic annotation (unreviewed entries).

Sub-pathway: phosphatidylethanolamine from CDP-diacylglycerol
Step 2 of 2: phosphatidylserine decarboxylase (EC 4.1.1.65). Genes: psd (GCM10011571_21130, A0A8J2YCU5)
  a 1,2-diacyl-sn-glycero-3-phospho-L-serine + H(+) = a 1,2-diacyl-sn-glycero-3-phosphoethanolamine + CO2 [RHEA:20828]

Pathway: phosphatidylethanolamine biosynthesis (phospholipid metabolism) in Marinithermofilum abyssi.
